Organism: Darwinula stevensoni. Proteins placed by automatic annotation (unreviewed entries).

Member: 4-hydroxybenzoate polyprenyltransferase (EC 2.5.1.39). Genes: DSTB1V02_LOCUS716 (A0A7R8X4N3)
  an all-trans-polyprenyl diphosphate + 4-hydroxybenzoate = a 4-hydroxy-3-(all-trans-polyprenyl)benzoate + diphosphate [RHEA:44504]
  all-trans-decaprenyl diphosphate + 4-hydroxybenzoate = 4-hydroxy-3-(all-trans-decaprenyl)benzoate + diphosphate [RHEA:44564]
  all-trans-nonaprenyl diphosphate + 4-hydroxybenzoate = 4-hydroxy-3-(all-trans-nonaprenyl)benzoate + diphosphate [RHEA:17709]
Member: 3-demethoxyubiquinol 3-hydroxylase (EC 1.14.99.60). Genes: DSTB1V02_LOCUS3872 (A0A7R8X6X3)
  a 5-methoxy-2-methyl-3-(all-trans-polyprenyl)benzene-1,4-diol + AH2 + O2 = a 3-demethylubiquinol + A + H2O [RHEA:50908]
Member: 4-hydroxy-3-methoxy-5-polyprenylbenzoate decarboxylase (EC 4.1.1.130). Genes: DSTB1V02_LOCUS2316 (A0A7R8ZZ82)
  a 4-hydroxy-3-methoxy-5-(all-trans-polyprenyl)benzoate + H(+) = a 2-methoxy-6-(all-trans-polyprenyl)phenol + CO2 [RHEA:81179]
Other members. Genes: DSTB1V02_LOCUS5861 (A0A7R8XAK9), DSTB1V02_LOCUS12592 (A0A7R9AFK5)

Pathway: ubiquinone biosynthesis (cofactor biosynthesis) in Darwinula stevensoni.
